Murein Biosynthesis in Mycobacterium heidelbergense DSM 44471
Subsystem of EMBL GEMs Mycobacterium heidelbergense DSM 44471, a genome-scale metabolic model of Mycobacterium heidelbergense DSM 44471. It holds 3 reactions and 3 genes.
The model file names no subsystems; reactions are grouped by the subsystem or pathway that their identifiers have in BiGG, VMH, KEGG or MetaCyc, so a group may be only a fragment of its pathway.

reaction | equation | compartment | EC | gene rule | PMID
Murein D,D-carboxypeptidase (murein5p4p) (periplasm) | H2O + Two linked disacharide pentapeptide and tetrapeptide murein units (uncrosslinked, middle of chain) => D-Alanine + Two linked disacharide tetrapeptide murein units (uncrosslinked, middle of chain) | periplasm | 3.4.16.4 | WP_083073751.1 | -
Murein polymerizing transglycosylase | 2 Undecaprenyl-diphospho-N-acetylmuramoyl-(N-acetylglucosamine)-L-ala-D-glu-meso-2,6-diaminopimeloyl-D-ala-D-ala [cytosol] => 2 H+ [cytosol] + 2 Undecaprenyl diphosphate [cytosol] + Two linked disacharide pentapeptide murein units (uncrosslinked, middle of chain) [periplasm] | several | - | WP_083075450.1 | -
Murein crosslinking transpeptidase 1A:(A2pm->D-ala) (periplasm) | Two linked disacharide pentapeptide murein units (uncrosslinked, middle of chain) => D-Alanine + Two disacharide linked murein units, pentapeptide crosslinked tetrapeptide (A2pm->D-ala) (middle of chain) | periplasm | - | WP_083075375.1 | -

Genes: WP_083075375.1, WP_083073751.1, WP_083075450.1